MapMan bin: Photosynthesis > photophosphorylation > chlororespiration > NADH dehydrogenase-like (NDH) complex > assembly and maintenance
Species: Marchantia polymorpha
Database: MapMan bin assignment (PLAZA 5.0)
Identifier: 1.1.8.1.6
Parent bin: Photosynthesis > photophosphorylation > chlororespiration > NADH dehydrogenase-like (NDH) complex
Child terms with annotated genes: Photosynthesis > photophosphorylation > chlororespiration > NADH dehydrogenase-like (NDH) complex > assembly and maintenance > ndhA-specific mRNA splicing factor (1); Photosynthesis > photophosphorylation > chlororespiration > NADH dehydrogenase-like (NDH) complex > assembly and maintenance > assembly factor (CRR9) (1); Photosynthesis > photophosphorylation > chlororespiration > NADH dehydrogenase-like (NDH) complex > assembly and maintenance > Cpn60 chaperonin heterodimer (2); Photosynthesis > photophosphorylation > chlororespiration > NADH dehydrogenase-like (NDH) complex > assembly and maintenance > assembly factor (CRR1) (1); Photosynthesis > photophosphorylation > chlororespiration > NADH dehydrogenase-like (NDH) complex > assembly and maintenance > assembly factor (CRR6) (1); Photosynthesis > photophosphorylation > chlororespiration > NADH dehydrogenase-like (NDH) complex > assembly and maintenance > assembly factor (CRR7) (1); Photosynthesis > photophosphorylation > chlororespiration > NADH dehydrogenase-like (NDH) complex > assembly and maintenance > assembly factor (NDF5) (1); Photosynthesis > photophosphorylation > chlororespiration > NADH dehydrogenase-like (NDH) complex > assembly and maintenance > assembly factor (CRR41) (1); Photosynthesis > photophosphorylation > chlororespiration > NADH dehydrogenase-like (NDH) complex > assembly and maintenance > assembly factor (CRR42) (1)

Photosynthesis > photophosphorylation > chlororespiration > NADH dehydrogenase-like (NDH) complex > assembly and maintenance > ndhA-specific mRNA splicing factor (1):
- Mapoly0002s0014

Photosynthesis > photophosphorylation > chlororespiration > NADH dehydrogenase-like (NDH) complex > assembly and maintenance > assembly factor (CRR9) (1):
Mapoly0097s0056

Photosynthesis > photophosphorylation > chlororespiration > NADH dehydrogenase-like (NDH) complex > assembly and maintenance > Cpn60 chaperonin heterodimer (2):
- Mapoly0001s0499
- Mapoly0058s0025

Photosynthesis > photophosphorylation > chlororespiration > NADH dehydrogenase-like (NDH) complex > assembly and maintenance > assembly factor (CRR1) (1):
Mapoly0001s0282

Photosynthesis > photophosphorylation > chlororespiration > NADH dehydrogenase-like (NDH) complex > assembly and maintenance > assembly factor (CRR6) (1):
- Mapoly0095s0056

Photosynthesis > photophosphorylation > chlororespiration > NADH dehydrogenase-like (NDH) complex > assembly and maintenance > assembly factor (CRR7) (1):
- Mapoly0001s0042

Photosynthesis > photophosphorylation > chlororespiration > NADH dehydrogenase-like (NDH) complex > assembly and maintenance > assembly factor (NDF5) (1):
Mapoly0135s0022

Photosynthesis > photophosphorylation > chlororespiration > NADH dehydrogenase-like (NDH) complex > assembly and maintenance > assembly factor (CRR41) (1):
- Mapoly0032s0044

Photosynthesis > photophosphorylation > chlororespiration > NADH dehydrogenase-like (NDH) complex > assembly and maintenance > assembly factor (CRR42) (1):
- Mapoly0146s0012
